Organism: Oryza glaberrima
Source: OglaberrimaCyc enzyme list, placed on PMN pathways by enzyme name (computationally predicted pathway/genome database)

Steps:
1. H+ + AMP + H2O => IMP + ammonium (EC 3.5.4.17, 3.5.4.6)
   enzyme: AMP deaminase, encoded by ORGLA07G0217300
2. IMP + H2O + NAD+ <=> XMP + NADH + H+ (EC 1.1.1.205)
   enzyme: inosine 5'-monophosphate dehydrogenase, encoded by ORGLA03G0332100
3. XMP + H2O => xanthosine + phosphate (EC 3.1.3.5)
   no enzyme is linked to this step in the database
4. xanthosine + H2O => D-ribofuranose + xanthine (EC 3.2.2.1)
   no enzyme is linked to this step in the database
5. IMP + H2O => inosine + phosphate (EC 3.1.3.99, 3.1.3.5)
   no enzyme is linked to this step in the database
   follows step 1
6. inosine + H2O => D-ribofuranose + hypoxanthine (EC 3.2.2.2)
   enzyme: inosine nucleosidase, encoded by ORGLA03G0204100, ORGLA05G0139800, ORGLA05G0139900
7. hypoxanthine + NAD+ + H2O => xanthine + NADH + H+ (EC 1.17.1.4)
   no enzyme is linked to this step in the database
8. xanthine + NAD+ + H2O <=> urate + NADH + H+ (EC 1.17.1.4)
   enzyme: xanthine:NAD+ oxidoreductase, encoded by ORGLA03G0207200
   follows step 4

Genes (6): ORGLA07G0217300, ORGLA03G0332100, ORGLA03G0204100, ORGLA05G0139800, ORGLA05G0139900, ORGLA03G0207200

This is the pathway adenosine nucleotides degradation I

Identifier: PWY-6596
Synonyms: purine nucleotide catabolism
Pathway class: Adenosine Nucleotide Degradation
Part of: purine nucleotides degradation I (plants)
Evidence in the reference record: computational

Summary (from the reference record of this pathway):
General Background The distinction between nucleoside degradation and salvage is not always straight forward. A general rule is that degradation pathways start with the nucleotide forms and convert them to simpler forms, eventually leading to complete mineralization, while salvage pathways start with either the nucleoside or the free base form, and convert those to the nucleotide forms. Nucleotide recycling is achieved by a combination of both types - a nucleotide is partially degraded via a degradation pathway, but the products are shuttled into a salvage pathway rather then towrds complete mineralization. About This Pathway In most plants, purine nucleotides are completely degraded to CO2 and ammonia via the ureides S-allantoin and allantoate. This degradation proceeds via the intermediates xanthine and urate. The initial step of AMP degradation is the conversion of AMP to IMP, which is converted to xanthine in two alternative routes, via xanthosine or hypoxanthine. The product of this pathway, urate, is converted to to S-allantoin as described in urate degradation to allantoin. The plant pathway is very similar to that found in mammals. However, mammals do not have the enzyme guanosine deaminase (EC 3.5.4.15) [PMID 14725335] (see purine nucleotides degradation II (aerobic)).
